# Flagellar assembly - Streptomyces cynarae
KEGG pathway scyn02040
Organism: Streptomyces cynarae (Prokaryotes > Bacteria > Actinomycetota > Streptomyces)
The steps and any description are KEGG's general ones. This genome's genes are matched to them by orthology.
Class: Cellular Processes > Cell motility

## Genes
  N8I84_13505: RNA polymerase sigma factor [K03086]
  N8I84_29605: RNA polymerase sigma factor [K03086]
  whiG (N8I84_28400): RNA polymerase sigma factor WhiG [K02405]
